superpathway of polyamine biosynthesis

Organism: Theobroma cacao
Source: CocoaCyc enzyme list, placed on PMN pathways by enzyme name (computationally predicted pathway/genome database)

Reaction steps:
1. H2O + agmatine => ammonium + N-carbamoylputrescine (EC 3.5.3.12; AGMATINE-DEIMINASE-RXN)
   enzyme: agmatine deaminase, encoded by Thecc.03G112800
2. 2 H+ + N-carbamoylputrescine + H2O => putrescine + CO2 + ammonium (EC 3.5.1.53; N-CARBAMOYLPUTRESCINE-AMIDASE-RXN)
   enzyme: N-carbamoylputrescine amidohydrolase, encoded by Thecc.09G281400
[spermidine biosynthesis I]
3. S-adenosyl-L-methionine + H+ => S-adenosyl 3-(methylsulfanyl)propylamine + CO2 (EC 4.1.1.50; SAMDECARB-RXN)
   enzyme: S-adenosylmethionine decarboxylase, encoded by Thecc.09G155500, Thecc.04G271800, Thecc.04G145800, Thecc.02G316900
4. putrescine + S-adenosyl 3-(methylsulfanyl)propylamine => H+ + spermidine + S-methyl-5'-thioadenosine (EC 2.5.1.16; SPERMIDINESYN-RXN)
   enzyme: spermidine synthase, encoded by Thecc.10G102900, Thecc.02G244600, Thecc.03G009100, Thecc.05G118200, Thecc.04G007300, Thecc.03G008800
[spermine biosynthesis]
5. spermidine + S-adenosyl 3-(methylsulfanyl)propylamine => H+ + spermine + S-methyl-5'-thioadenosine (EC 2.5.1.22; SPERMINE-SYNTHASE-RXN)
   enzyme: spermine synthase, encoded by Thecc.03G194600
   follows step 3

Genes (13): Thecc.03G112800, Thecc.09G281400, Thecc.09G155500, Thecc.04G271800, Thecc.04G145800, Thecc.02G316900, Thecc.10G102900, Thecc.02G244600, Thecc.03G009100, Thecc.05G118200, Thecc.04G007300, Thecc.03G008800, Thecc.03G194600

Identifier: PWYQT-94
Pathway class: Amide, Amidine, Amine, and Polyamine Biosynthesis
Sub-pathways: spermine biosynthesis; spermidine biosynthesis I
Linked pathways: L-arginine -> urea cycle -> L-arginine biosynthesis II (acetyl cycle)
Evidence in the reference record: computational

Summary (from the reference record of this pathway):
General Information: The polyamines (the most common of which are putrescine, spermidine and spermine) are a group of positively charged organic polycations that are involved in many biological processes, including binding to nucleic acids, stabilizing membranes, and stimulating several enzymes. In plants, polyamines have been involved in senescence and morphogenesis [PMID 11537482]. Their specific molecular functions in vivo are however not yet fully understood. putrescine and spermidine are found in all life forms, and spermine is found mostly in eukaryotes. putrescine is formed from L-arginine by arginine decarboxylase (ADC) (this pathway or, putatively, via putrescine biosynthesis I). [Note: putrescine can also be formed directly from L-ornithine by ornithine decarboxylase (ODC; EC 4.1.1.7). However, it has been shown in the literature that Arabidopsis thaliana most likely lacks enzymes catalyzing reaction EC 4.1.1.17 [PMID 11576438] (but is present in other plant species).] There are two flavors of the ADC pathway. In both cases L-arginine is first converted to agmatine by a biosynthetic arginine decarboxylase. However, in enterobacteria and mycobacteria agmatine is converted directly to putrescine by the enzyme agmatinase (this pathway), while in higher plants, Pseudomonas spp., Aeromonas spp., and lactic bacteria, agmatine is first hydrolyzed by agmatine deiminase into N-carbamoylputrescine and ammonia, and putrescine is formed by removal of the ureido group from N-carbamoylputrescine by the enzyme N-carbamoylputrescine amidohydrolase (this pathway). spermidine and spermine are formed by the addition of a propylamine moiety to putrescine and spermidine, catalyzed by aminopropyltransferases termed spermidine and spermine synthase, respectively. The propylamine group is transferred from S-adenosyl 3-(methylthio)propylamine, which is produced by the action of the pyruvoyl-containing enzyme adenosylmethionine decarboxylase. The other product of the aminopropyltransferase reaction is S-methyl-5'-thioadenosine (MTA), which is recycled back to L-methionine. Although, in Arabidopsis, several enzyme have been predicted to have agmanitase activity, allowing the direct conversion of agmatine into putrescine, their activity remains to be confirmed.
